5-phospho-alpha-D-ribose 1-diphosphate biosynthesis in Nesterenkonia salmonea

Class: Metabolic intermediate biosynthesis. Proteins placed by automatic annotation (unreviewed entries).

Sub-pathway: 5-phospho-alpha-D-ribose 1-diphosphate from D-ribose 5-phosphate (route I)
Step 1 of 1: ribose-phosphate diphosphokinase (EC 2.7.6.1). Genes: prs (FEF26_06290, A0A5R9BBX9)
  D-ribose 5-phosphate + ATP = 5-phospho-alpha-D-ribose 1-diphosphate + AMP + H(+) [RHEA:15609]
